A KEGG organism pathway
Organism: Asaia bogorensis (Prokaryotes > Bacteria > Alphaproteobacteria > Asaia)
Projected from a reference pathway through KEGG orthologs, so not all of it need apply to this organism.

Reaction sequence 1 (genes listed for only part of it):
1) Tetrahydrofolate <=> 5,10-Methylenetetrahydrofolate. 5,10-Methylenetetrahydrofolate + Glycine + H2O <=> Tetrahydrofolate + L-Serine (R00945, EC 2.1.2.1). Catalysed by glycine hydroxymethyltransferase: glyA (Asbog_01588).
2) 5,10-Methylenetetrahydrofolate <=> 5,10-Methenyltetrahydrofolate. 5,10-Methylenetetrahydrofolate + NADP+ <=> 5,10-Methenyltetrahydrofolate + NADPH (R01220, EC 1.5.1.5). Catalysed by methylenetetrahydrofolate dehydrogenase (NADP+) / methenyltetrahydrofolate cyclohydrolase: Asbog_00422.
3) 5,10-Methenyltetrahydrofolate <=> 10-Formyltetrahydrofolate. 5,10-Methenyltetrahydrofolate + H2O <=> 10-Formyltetrahydrofolate + H+ (R01655, EC 3.5.4.9). Catalysed by methylenetetrahydrofolate dehydrogenase (NADP+) / methenyltetrahydrofolate cyclohydrolase: Asbog_00422.
4) 10-Formyltetrahydrofolate <=> Tetrahydrofolate. Reaction R00943. No gene is listed for this step.

Further reactions:
5-Methyltetrahydrofolate <=> Tetrahydrofolate. 5-Methyltetrahydrofolate + L-Homocysteine <=> Tetrahydrofolate + L-Methionine (R00946, EC 2.1.1.13). Catalysed by 5-methyltetrahydrofolate--homocysteine methyltransferase: metH (Asbog_00619).
Tetrahydrofolate <=> 5,10-Methylenetetrahydrofolate. [Protein]-S8-aminomethyldihydrolipoyllysine + Tetrahydrofolate <=> Dihydrolipoylprotein + 5,10-Methylenetetrahydrofolate + Ammonia (R04125, EC 2.1.2.10). Catalysed by glycine cleavage system T protein (aminomethyltransferase): gcvT (Asbog_00497).
5,10-Methylenetetrahydrofolate <=> Tetrahydrofolate. 5,10-Methylenetetrahydrofolate + dUMP + NADPH + H+ <=> Tetrahydrofolate + dTMP + NADP+ (R06613, EC 2.1.1.148). Catalysed by thymidylate synthase (FAD): thyX (Asbog_00660).
5,10-Methylenetetrahydrofolate => 5-Methyltetrahydrofolate. 5-Methyltetrahydrofolate + NAD+ <=> 5,10-Methylenetetrahydrofolate + NADH + H+ (R07168, EC 1.5.1.54). Catalysed by methylenetetrahydrofolate reductase (NADH): Asbog_00111.
5,10-Methenyltetrahydrofolate => Folinic acid. Folinic acid <=> 5,10-Methenyltetrahydrofolate + H2O (R02300, EC 2.1.2.10). Catalysed by glycine cleavage system T protein (aminomethyltransferase): gcvT.
Folinic acid => 5,10-Methenyltetrahydrofolate. ATP + Folinic acid + H+ <=> ADP + Orthophosphate + 5,10-Methenyltetrahydrofolate (R02301, EC 6.3.3.2). Catalysed by 5-formyltetrahydrofolate cyclo-ligase: Asbog_02570.
5,10-Methenyltetrahydrofolate => Tetrahydrofolate. 5'-Phosphoribosylglycinamide + 5,10-Methenyltetrahydrofolate + H2O <=> 5'-Phosphoribosyl-N-formylglycinamide + Tetrahydrofolate (R04326, EC 2.1.2.2). Catalysed by phosphoribosylglycinamide formyltransferase 1: purN (Asbog_01739).
10-Formyltetrahydrofolate => Tetrahydrofolate. 10-Formyltetrahydrofolate + H2O <=> Formate + Tetrahydrofolate (R00944, EC 3.5.1.10). Catalysed by formyltetrahydrofolate deformylase: purU (Asbog_00110).
10-Formyltetrahydrofolate => Tetrahydrofolate. L-Methionyl-tRNA + 10-Formyltetrahydrofolate <=> Tetrahydrofolate + N-Formylmethionyl-tRNA (R03940, EC 2.1.2.9). Catalysed by methionyl-tRNA formyltransferase: Asbog_01866.
10-Formyltetrahydrofolate <=> Tetrahydrofolate. 10-Formyltetrahydrofolate + 5'-Phosphoribosylglycinamide <=> Tetrahydrofolate + 5'-Phosphoribosyl-N-formylglycinamide (R04325, EC 2.1.2.2). Catalysed by phosphoribosylglycinamide formyltransferase 1: purN.
10-Formyltetrahydrofolate <=> Tetrahydrofolate. 10-Formyltetrahydrofolate + 1-(5'-Phosphoribosyl)-5-amino-4-imidazolecarboxamide <=> Tetrahydrofolate + 1-(5'-Phosphoribosyl)-5-formamido-4-imidazolecarboxamide (R04560, EC 2.1.2.3). Catalysed by phosphoribosylaminoimidazolecarboxamide formyltransferase / IMP cyclohydrolase: purH (Asbog_01307).

Name of this pathway: One carbon pool by folate - Asaia bogorensis
KEGG pathway abg00670
Class: Metabolism > Metabolism of cofactors and vitamins

Modules complete in this genome:
Glycine cleavage system (M00621)
